# Integrated stress response (ISR) signaling pathway - Tigriopus californicus (tidepool copepod)
KEGG pathway tcf04156
Organism: Tigriopus californicus (tidepool copepod) (Eukaryotes > Animals > other Arthropods > Crustaceans)
The steps and any description are KEGG's general ones. This genome's genes are matched to them by orthology.
Only part of this genome's gene assignments is listed here.
Class: Cellular Processes > Cell growth and death

## Genes
* eIF2alpha (131893489): translation initiation factor 2 subunit 1 [K03237]
* eIF2beta (131885192): translation initiation factor 2 subunit 2 [K03238]
* eIF2Balpha (131886279): translation initiation factor eIF-2B subunit alpha [K03239]
* eIF2Bepsilon (131883176): translation initiation factor eIF-2B subunit epsilon [K03240]
* eIF2Bgamma (131892789): translation initiation factor eIF-2B subunit gamma [K03241]
* eIF2gamma (131880124): translation initiation factor 2 subunit 3 [K03242]
* eIF2Bdelta (131884392): translation initiation factor eIF-2B subunit delta [K03680]
* eIF2Bbeta (131889210): translation initiation factor eIF-2B subunit beta [K03754]
* Hsc70-5 (131880237): molecular chaperone DnaK [K04043]
* 131882851: chaperonin GroEL [K04077; EC 5.6.1.7]
* Hsp83 (131877701): molecular chaperone HtpG [K04079]
* 131879770: uncharacterized protein LOC131879770 [K06269; EC 3.1.3.16]
* 131887227: serine/threonine-protein phosphatase alpha-2 isoform [K06269; EC 3.1.3.16]
* 131889762: serine/threonine-protein phosphatase PP1-beta catalytic subunit [K06269; EC 3.1.3.16]
* Tor (131883485): serine/threonine-protein kinase mTOR [K07203; EC 2.7.11.1]
* raptor (131892777): regulatory associated protein of mTOR [K07204]
* Lst8 (131889352): target of rapamycin complex subunit LST8 [K08266]
* 131886450: GABA(A) receptor-associated protein [K08341]
* Lon (131886857): ATP-dependent Lon protease [K08675; EC 3.4.21.53]
* 131880655: eukaryotic translation initiation factor 2-alpha kinase 3 [K08860; EC 2.7.11.1]
* Hsc70-3 (131888909): endoplasmic reticulum chaperone BiP [K09490; EC 5.6.1.10]
* 131885911: eukaryotic translation initiation factor 2-alpha kinase 1 [K16194; EC 2.7.11.1]
* Gcn2 (131889122): eukaryotic translation initiation factor 2-alpha kinase 4 [K16196; EC 2.7.11.1]
* Tti1 (131881614): TELO2-interacting protein 1 [K20403]
* Chchd2 (131879143): coiled-coil-helix-coiled-coil-helix domain-containing protein 2 [K22758]
